Folate Metabolism in Xanthomonas phaseoli pv. manihotis str. CIO151
Subsystem of Xam_BiGG_full_media (davidoctaviobotero/Xpm_metabolic_model), a genome-scale metabolic model of Xanthomonas phaseoli pv. manihotis str. CIO151. It holds 10 reactions and 8 genes.
The model file names no subsystems; reactions are grouped by the subsystem or pathway that their identifiers have in BiGG, VMH, KEGG or MetaCyc, so a group may be only a fragment of its pathway.

1. Alkaline phosphatase  Dihydroneopterin (AKP1), EC 3.1.3.1
   3 H2O + 2-Amino-4-hydroxy-6-(erythro-1,2,3-trihydroxypropyl)dihydropteridine triphosphate → Dihydroneopterin + 3 Phosphate + 2 H+  (cytosol)
   Genes: 1185660.4.peg.1832

2. Folate reductase (FOLR2), EC 1.5.1.3
   Folate + NADPH + H+ ⇌ NADP+ + 7,8-Dihydrofolate  (cytosol)
   Genes: 1185660.4.peg.722 or 1185660.4.peg.892

3. Aminomethyltransferase (FOMETRi), EC 2.1.2.10
   5-Formyltetrahydrofolate + H+ → H2O + 5,10-Methenyltetrahydrofolate  (cytosol)
   Genes: 1185660.4.peg.3174 Closed in the default model.

4. Methenyltetrahydrofolate cyclohydrolase (MTHFC), EC 1.5.1.15, 3.5.4.9
   10-Formyltetrahydrofolate + H+ ⇌ H2O + 5,10-Methenyltetrahydrofolate  (cytosol)
   Genes: 1185660.4.peg.2394 and 1185660.4.peg.2394

5. Methylenetetrahydrofolate dehydrogenase (NADP) (MTHFD), EC 1.5.1.5
   NADP+ + 5,10-Methylenetetrahydrofolate ⇌ NADPH + 5,10-Methenyltetrahydrofolate  (cytosol)
   Genes: 1185660.4.peg.2394 and 1185660.4.peg.2394

6. Glycine Cleavage System (GLYCL), EC 1.4.4.2, 1.8.1.4, 2.1.2.10
   NADH + 5,10-Methylenetetrahydrofolate + Ammonium + CO2 ⇌ 5,6,7,8-Tetrahydrofolate + NAD+ + Glycine  (cytosol)
   Genes: 1185660.4.peg.3174

7. Folylpolyglutamate synthetase TM (FPGS_tm), EC 6.3.2.17
   ATP C10H12N5O13P3 + L-Glutamate + 5,6,7,8-Tetrahydrofolate → Tetrahydrofolyl Glu 2 C24H27N8O9 + H+ + ADP C10H12N5O10P2 + Phosphate  (cytosol)
   Genes: 1185660.4.peg.1057 and 1185660.4.peg.1057

8. Formyltetrahydrofolate deformylase (FTHFD), EC 3.5.1.10
   5,6,7,8-Tetrahydrofolate + Formate + H+ → H2O + 10-Formyltetrahydrofolate  (cytosol)
   Genes: 1185660.4.peg.325 Closed in the default model.

9. GLUFORT
   N-Formimidoyl-L-glutamate + 5,6,7,8-Tetrahydrofolate ⇌ L-Glutamate + 5-Formiminotetrahydrofolate  (cytosol)
   Genes: 1185660.4.peg.3594

10. 5-Formyltetrahydrofolate (GLUFT), EC 2.1.2.5
   5-Formyltetrahydrofolate + L-Glutamate → N-Formyl-L-glutamate + 5,6,7,8-Tetrahydrofolate + H+  (cytosol)
   Genes: 1185660.4.peg.3594

Genes: 1185660.4.peg.1832, 1185660.4.peg.722, 1185660.4.peg.892, 1185660.4.peg.3174, 1185660.4.peg.1057, 1185660.4.peg.325, 1185660.4.peg.3594, 1185660.4.peg.2394